Organism: Marchantia polymorpha
Source: MapMan bin assignment (PLAZA 5.0)

Protease (1):
Mapoly0071s0122

Protease (1):
Mapoly0025s0054

Protease (1):
Mapoly0025s0054

Peptidase (1):
Mapoly0051s0047

MapMan bin: Protein homeostasis > ubiquitin-proteasome system > ubiquitin-fold protein deconjugation > SUMO deconjugation
Identifier: 19.2.3.2
Parent bin: Protein homeostasis > ubiquitin-proteasome system > ubiquitin-fold protein deconjugation
Child terms with annotated genes: Protein homeostasis > ubiquitin-proteasome system > ubiquitin-fold protein deconjugation > SUMO deconjugation > protease (ELS) (1); Protein homeostasis > ubiquitin-proteasome system > ubiquitin-fold protein deconjugation > SUMO deconjugation > protease (SPF) (1); Protein homeostasis > ubiquitin-proteasome system > ubiquitin-fold protein deconjugation > SUMO deconjugation > protease (OTS) (1); Protein homeostasis > ubiquitin-proteasome system > ubiquitin-fold protein deconjugation > SUMO deconjugation > peptidase (DeSI) (1)
